Anxa6
Organism: Mus musculus (translated from human by orthology)
Modification: phosphorylation
Evidence: text mining, prediction, high-throughput screens or automatic expansion of pathway diagrams; not curated as such by hand; the effect may be indirect
Protein name: Annexin A6

Proteins and sites reported downstream:
1. Trib2: Ser83 [Sparser; PMID 24211582]